Organism: Sphingomicrobium lutaoense. Proteins placed by automatic annotation (unreviewed entries).

Sub-pathway: L-glutamate from L-proline
Step 2 of 2: L-glutamate gamma-semialdehyde dehydrogenase (EC 1.2.1.88); proline dehydrogenase (EC 1.5.5.2). Genes: FHS50_000724 (A0A839YTV9)
  L-glutamate 5-semialdehyde + NAD(+) + H2O = L-glutamate + NADH + 2 H(+) [RHEA:30235]
  L-proline + a quinone = (S)-1-pyrroline-5-carboxylate + a quinol + H(+) [RHEA:23784]

Pathway: L-proline degradation into L-glutamate (amino-acid degradation) in Sphingomicrobium lutaoense.
